Glycerophospholipid metabolism in Novosphingobium subterraneum DSM 12447
Subsystem of EMBL GEMs Novosphingobium subterraneum DSM 12447, a genome-scale metabolic model of Novosphingobium subterraneum DSM 12447. It holds 116 reactions and 14 genes.
The model file names no subsystems; reactions are grouped by the subsystem or pathway that their identifiers have in BiGG, VMH, KEGG or MetaCyc, so a group may be only a fragment of its pathway.

1. Acyl-(acyl carrier protein):phosphate acyltransferase (C12:0) (ACPPAT120)
   Dodecanoyl-ACP (n-C12:0ACP) + H+ + Phosphate => Acyl carrier protein + Dodecanoly-phosphate (n-C12:0)  (cytosol)
   Genes: WP_039331451.1 or (WP_011444997.1 and WP_039331451.1)

2. Acyl-phosphate:glycerol-3-phosphate acyltransferase (C12:0) (APG3PAT120)
   Dodecanoly-phosphate (n-C12:0) + Glycerol 3-phosphate => 1-dodecanoyl-sn-glycerol 3-phosphate + H+ + Phosphate  (cytosol)
   Genes: WP_082013283.1

3. 1-tetradecanoyl-sn-glycerol 3-phosphate O-acyltransferase (n-C12:0) (AGPAT120), EC 2.3.1.51
   1-dodecanoyl-sn-glycerol 3-phosphate + Dodecanoyl-ACP (n-C12:0ACP) => Acyl carrier protein + 1,2-didodecanoyl-sn-glycerol 3-phosphate  (cytosol)
   Genes: WP_039333765.1

4. CDP-diacylglycerol synthetase (n-C12:0) (DASYN120), EC 2.7.7.41
   CTP + H+ + 1,2-didodecanoyl-sn-glycerol 3-phosphate => CDP-1,2-didodecanoylglycerol + Diphosphate  (cytosol)
   Genes: WP_082013478.1

5. Phosphatidylglycerol synthase (n-C12:0) (PGSA120), EC 2.7.8.5
   CDP-1,2-didodecanoylglycerol + Glycerol 3-phosphate => CMP + H+ + Phosphatidylglycerophosphate (didodecanoyl, n-C12:0)  (cytosol)
   Genes: WP_039334423.1

6. Phosphatidylserine syntase (n-C12:0) (PSSA120), EC 2.7.8.8
   CDP-1,2-didodecanoylglycerol + L-Serine => CMP + H+ + Phosphatidylserine (didodecanoyl, n-C12:0)  (cytosol)
   Genes: WP_039337439.1

7. Phosphatidylserine decarboxylase (n-C12:0) (PSD120), EC 4.1.1.65
   H+ + Phosphatidylserine (didodecanoyl, n-C12:0) => CO2 + Phosphatidylethanolamine (didodecanoyl, n-C12:0)  (cytosol)
   Genes: WP_039337508.1

8. Acyl-(acyl carrier protein):phosphate acyltransferase (C14:0) (ACPPAT140)
   H+ + Myristoyl-ACP (n-C14:0ACP) + Phosphate => Acyl carrier protein + Tetradecanoyl-phosphate (n-C14:0)  (cytosol)
   Genes: WP_039331451.1 or (WP_011444997.1 and WP_039331451.1)

9. Acyl-phosphate:glycerol-3-phosphate acyltransferase (C14:0) (APG3PAT140)
   Glycerol 3-phosphate + Tetradecanoyl-phosphate (n-C14:0) => 1-tetradecanoyl-sn-glycerol 3-phosphate + H+ + Phosphate  (cytosol)
   Genes: WP_082013283.1

10. 1-tetradecanoyl-sn-glycerol 3-phosphate O-acyltransferase (n-C14:0) (AGPAT140), EC 2.3.1.51
   1-tetradecanoyl-sn-glycerol 3-phosphate + Myristoyl-ACP (n-C14:0ACP) => Acyl carrier protein + 1,2-ditetradecanoyl-sn-glycerol 3-phosphate  (cytosol)
   Genes: WP_039333765.1

11. CDP-diacylglycerol synthetase (n-C14:0) (DASYN140), EC 2.7.7.41
   CTP + H+ + 1,2-ditetradecanoyl-sn-glycerol 3-phosphate => CDP-1,2-ditetradecanoylglycerol + Diphosphate  (cytosol)
   Genes: WP_082013478.1

12. Phosphatidylglycerol synthase (n-C14:0) (PGSA140)
   CDP-1,2-ditetradecanoylglycerol + Glycerol 3-phosphate => CMP + H+ + Phosphatidylglycerophosphate (ditetradecanoyl, n-C14:0)  (cytosol)
   Genes: WP_039334423.1

13. Phosphatidylserine syntase (n-C14:0) (PSSA140)
   CDP-1,2-ditetradecanoylglycerol + L-Serine => CMP + H+ + Phosphatidylserine (ditetradecanoyl, n-C14:0)  (cytosol)

14. Phosphatidylserine decarboxylase (n-C14:0) (PSD140)
   H+ + Phosphatidylserine (ditetradecanoyl, n-C14:0) => CO2 + Phosphatidylethanolamine (ditetradecanoyl, n-C14:0)  (cytosol)
   Genes: WP_039337508.1

15. Acyl-(acyl carrier protein):phosphate acyltransferase (C14:1) (ACPPAT141)
   H+ + Phosphate + Cis-tetradec-7-enoyl-[acyl-carrier protein] (n-C14:1) => Acyl carrier protein + Tetradecanoyl-phosphate (n-C14:1)  (cytosol)
   Genes: WP_039331451.1 or (WP_011444997.1 and WP_039331451.1)

16. Acyl-phosphate:glycerol-3-phosphate acyltransferase (C14:1) (APG3PAT141)
   Glycerol 3-phosphate + Tetradecanoyl-phosphate (n-C14:1) => 1-tetradec-7-enoyl-sn-glycerol 3-phosphate + H+ + Phosphate  (cytosol)
   Genes: WP_082013283.1

17. 1-tetradec-7-enoyl-sn-glycerol 3-phosphate O-acyltransferase (n-C14:1) (AGPAT141), EC 2.3.1.51
   1-tetradec-7-enoyl-sn-glycerol 3-phosphate + Cis-tetradec-7-enoyl-[acyl-carrier protein] (n-C14:1) => Acyl carrier protein + 1,2-ditetradec-7-enoyl-sn-glycerol 3-phosphate  (cytosol)
   Genes: WP_039333765.1

18. CDP-diacylglycerol synthetase (n-C14:1) (DASYN141), EC 2.7.7.41
   CTP + H+ + 1,2-ditetradec-7-enoyl-sn-glycerol 3-phosphate => CDP-1,2-ditetradec-7-enoylglycerol + Diphosphate  (cytosol)
   Genes: WP_082013478.1

19. Phosphatidylglycerol synthase (n-C14:1) (PGSA141)
   CDP-1,2-ditetradec-7-enoylglycerol + Glycerol 3-phosphate => CMP + H+ + Phosphatidylglycerophosphate (ditetradec-7-enoyl, n-C14:1)  (cytosol)
   Genes: WP_039334423.1

20. Phosphatidylserine syntase (n-C14:1) (PSSA141)
   CDP-1,2-ditetradec-7-enoylglycerol + L-Serine => CMP + H+ + Phosphatidylserine (ditetradec-7-enoyl, n-C14:1)  (cytosol)

21. Phosphatidylserine decarboxylase (n-C14:1) (PSD141)
   H+ + Phosphatidylserine (ditetradec-7-enoyl, n-C14:1) => CO2 + Phosphatidylethanolamine (ditetradec-7-enoyl, n-C14:1)  (cytosol)
   Genes: WP_039337508.1

22. Acyl-(acyl carrier protein):phosphate acyltransferase (C16:0) (ACPPAT160)
   H+ + Palmitoyl-ACP (n-C16:0ACP) + Phosphate => Acyl carrier protein + Hexadecanoyl-phosphate (n-C16:0)  (cytosol)
   Genes: WP_039331451.1 or (WP_011444997.1 and WP_039331451.1)

23. Acyl-phosphate:glycerol-3-phosphate acyltransferase (C16:0) (APG3PAT160)
   Glycerol 3-phosphate + Hexadecanoyl-phosphate (n-C16:0) => 1-hexadecanoyl-sn-glycerol 3-phosphate + H+ + Phosphate  (cytosol)
   Genes: WP_082013283.1

24. 1-hexadecanoyl-sn-glycerol 3-phosphate O-acyltransferase (n-C16:0) (AGPAT160), EC 2.3.1.51
   1-hexadecanoyl-sn-glycerol 3-phosphate + Palmitoyl-ACP (n-C16:0ACP) => Acyl carrier protein + 1,2-dihexadecanoyl-sn-glycerol 3-phosphate  (cytosol)
   Genes: WP_039333765.1

25. CDP-diacylglycerol synthetase (n-C16:0) (DASYN160), EC 2.7.7.41
   CTP + H+ + 1,2-dihexadecanoyl-sn-glycerol 3-phosphate => CDP-1,2-dihexadecanoylglycerol + Diphosphate  (cytosol)
   Genes: WP_082013478.1

26. Phosphatidylglycerol synthase (n-C16:0) (PGSA160), EC 2.7.8.5
   CDP-1,2-dihexadecanoylglycerol + Glycerol 3-phosphate => CMP + H+ + Phosphatidylglycerophosphate (dihexadecanoyl, n-C16:0)  (cytosol)
   Genes: WP_039334423.1

27. Phosphatidylserine syntase (n-C16:0) (PSSA160), EC 2.7.8.8
   CDP-1,2-dihexadecanoylglycerol + L-Serine => CMP + H+ + Phosphatidylserine (dihexadecanoyl, n-C16:0)  (cytosol)
   Genes: WP_039337439.1

28. Phosphatidylserine decarboxylase (n-C16:0) (PSD160), EC 4.1.1.65
   H+ + Phosphatidylserine (dihexadecanoyl, n-C16:0) => CO2 + Phosphatidylethanolamine (dihexadecanoyl, n-C16:0)  (cytosol)
   Genes: WP_039337508.1

29. Acyl-(acyl carrier protein):phosphate acyltransferase (C16:1) (ACPPAT161)
   H+ + Cis-hexadec-9-enoyl-[acyl-carrier protein] (n-C16:1) + Phosphate => Acyl carrier protein + Hexadecanoyl-phosphate (n-C16:1)  (cytosol)
   Genes: WP_039331451.1 or (WP_011444997.1 and WP_039331451.1)

30. Acyl-phosphate:glycerol-3-phosphate acyltransferase (C16:1) (APG3PAT161)
   Glycerol 3-phosphate + Hexadecanoyl-phosphate (n-C16:1) => 1-hexadec-9-enoyl-sn-glycerol 3-phosphate + H+ + Phosphate  (cytosol)
   Genes: WP_082013283.1

31. 1-hexadec-7-enoyl-sn-glycerol 3-phosphate O-acyltransferase (n-C16:1) (AGPAT161), EC 2.3.1.51
   1-hexadec-9-enoyl-sn-glycerol 3-phosphate + Cis-hexadec-9-enoyl-[acyl-carrier protein] (n-C16:1) => Acyl carrier protein + 1,2-dihexadec-9-enoyl-sn-glycerol 3-phosphate  (cytosol)
   Genes: WP_039333765.1

32. CDP-diacylglycerol synthetase (n-C16:1) (DASYN161), EC 2.7.7.41
   CTP + H+ + 1,2-dihexadec-9-enoyl-sn-glycerol 3-phosphate => CDP-1,2-dihexadec-9-enoylglycerol + Diphosphate  (cytosol)
   Genes: WP_082013478.1

33. Phosphatidylglycerol synthase (n-C16:1) (PGSA161), EC 2.7.8.5
   CDP-1,2-dihexadec-9-enoylglycerol + Glycerol 3-phosphate => CMP + H+ + Phosphatidylglycerophosphate (dihexadec-9-enoyl, n-C16:1)  (cytosol)
   Genes: WP_039334423.1

34. Phosphatidylserine syntase (n-C16:1) (PSSA161), EC 2.7.8.8
   CDP-1,2-dihexadec-9-enoylglycerol + L-Serine => CMP + H+ + Phosphatidylserine (dihexadec-9-enoyl, n-C16:1)  (cytosol)
   Genes: WP_039337439.1

35. Phosphatidylserine decarboxylase (n-C16:1) (PSD161), EC 4.1.1.65
   H+ + Phosphatidylserine (dihexadec-9-enoyl, n-C16:1) => CO2 + Phosphatidylethanolamine (dihexadec-9enoyl, n-C16:1)  (cytosol)
   Genes: WP_039337508.1

36. Acyl-(acyl carrier protein):phosphate acyltransferase (C18:0) (ACPPAT180)
   H+ + Octadecanoyl-ACP (n-C18:0ACP) + Phosphate => Acyl carrier protein + Octadecanoyl-phosphate (n-C18:0)  (cytosol)
   Genes: WP_039331451.1 or (WP_011444997.1 and WP_039331451.1)

37. Acyl-phosphate:glycerol-3-phosphate acyltransferase (C18:0) (APG3PAT180)
   Glycerol 3-phosphate + Octadecanoyl-phosphate (n-C18:0) => 1-octadecanoyl-sn-glycerol 3-phosphate + H+ + Phosphate  (cytosol)
   Genes: WP_082013283.1

38. 1-octadecanoyl-sn-glycerol 3-phosphate O-acyltransferase (n-C18:0) (AGPAT180), EC 2.3.1.51
   1-octadecanoyl-sn-glycerol 3-phosphate + Octadecanoyl-ACP (n-C18:0ACP) => Acyl carrier protein + 1,2-dioctadecanoyl-sn-glycerol 3-phosphate  (cytosol)
   Genes: WP_039333765.1

39. CDP-diacylglycerol synthetase (n-C18:0) (DASYN180), EC 2.7.7.41
   CTP + H+ + 1,2-dioctadecanoyl-sn-glycerol 3-phosphate => CDP-1,2-dioctadecanoylglycerol + Diphosphate  (cytosol)
   Genes: WP_082013478.1

40. Phosphatidylglycerol synthase (n-C18:0) (PGSA180), EC 2.7.8.5
   CDP-1,2-dioctadecanoylglycerol + Glycerol 3-phosphate => CMP + H+ + Phosphatidylglycerophosphate (dioctadecanoyl, n-C18:0)  (cytosol)
   Genes: WP_039334423.1

41. Phosphatidylserine syntase (n-C18:0) (PSSA180), EC 2.7.8.8
   CDP-1,2-dioctadecanoylglycerol + L-Serine => CMP + H+ + Phosphatidylserine (dioctadecanoyl, n-C18:0)  (cytosol)
   Genes: WP_039337439.1

42. Phosphatidylserine decarboxylase (n-C18:0) (PSD180), EC 4.1.1.65
   H+ + Phosphatidylserine (dioctadecanoyl, n-C18:0) => CO2 + Phosphatidylethanolamine (dioctadecanoyl, n-C18:0)  (cytosol)
   Genes: WP_039337508.1

43. Acyl-(acyl carrier protein):phosphate acyltransferase (C18:1) (ACPPAT181)
   H+ + Cis-octadec-11-enoyl-[acyl-carrier protein] (n-C18:1) + Phosphate => Acyl carrier protein + Octadecanoyl-phosphate (n-C18:1)  (cytosol)
   Genes: WP_039331451.1 or (WP_011444997.1 and WP_039331451.1)

44. Acyl-phosphate:glycerol-3-phosphate acyltransferase (C18:1) (APG3PAT181)
   Glycerol 3-phosphate + Octadecanoyl-phosphate (n-C18:1) => 1-octadec-11-enoyl-sn-glycerol 3-phosphate + H+ + Phosphate  (cytosol)
   Genes: WP_082013283.1

45. 1-octadec-7-enoyl-sn-glycerol 3-phosphate O-acyltransferase (n-C18:1) (AGPAT181), EC 2.3.1.51
   1-octadec-11-enoyl-sn-glycerol 3-phosphate + Cis-octadec-11-enoyl-[acyl-carrier protein] (n-C18:1) => Acyl carrier protein + 1,2-dioctadec-11-enoyl-sn-glycerol 3-phosphate  (cytosol)
   Genes: WP_039333765.1

46. CDP-diacylglycerol synthetase (n-C18:1) (DASYN181), EC 2.7.7.41
   CTP + H+ + 1,2-dioctadec-11-enoyl-sn-glycerol 3-phosphate => CDP-1,2-dioctadec-11-enoylglycerol + Diphosphate  (cytosol)
   Genes: WP_082013478.1

47. Phosphatidylglycerol synthase (n-C18:1) (PGSA181), EC 2.7.8.5
   CDP-1,2-dioctadec-11-enoylglycerol + Glycerol 3-phosphate => CMP + H+ + Phosphatidylglycerophosphate (dioctadec-11-enoyl, n-C18:1)  (cytosol)
   Genes: WP_039334423.1

48. Phosphatidylserine syntase (n-C18:1) (PSSA181), EC 2.7.8.8
   CDP-1,2-dioctadec-11-enoylglycerol + L-Serine => CMP + H+ + Phosphatidylserine (dioctadec-11-enoyl, n-C18:1)  (cytosol)
   Genes: WP_039337439.1

49. Phosphatidylserine decarboxylase (n-C18:1) (PSD181), EC 4.1.1.65
   H+ + Phosphatidylserine (dioctadec-11-enoyl, n-C18:1) => CO2 + Phosphatidylethanolamine (dioctadec-11-enoyl, n-C18:1)  (cytosol)
   Genes: WP_039337508.1

50. Lysophospholipase L2 (2-acylglycerophosphotidate, n-C12:0) (LPLIPAL2A120), EC 3.1.1.5
   2-dodecanoyl-sn-glycerol 3-phosphate + H2O => Dodecanoate (n-C12:0) + Glycerol 3-phosphate + 2 H+  (cytosol)
   Genes: WP_039336559.1

51. 2-acyl-glycerophospho-ethanolamine acyltransferase (n-C12:0) (2AGPEAT120)
   2-Acyl-sn-glycero-3-phosphoethanolamine (n-C12:0) + ATP + Dodecanoate (n-C12:0) => AMP + Phosphatidylethanolamine (didodecanoyl, n-C12:0) + Diphosphate  (cytosol)
   Genes: WP_039334426.1 or WP_082013419.1

52. 2-acyl-glycerophospho-glycerol acyltransferase (n-C12:0) (2AGPGAT120)
   2-Acyl-sn-glycero-3-phosphoglycerol (n-C12:0) + ATP + Dodecanoate (n-C12:0) => AMP + Phosphatidylglycerol (didodecanoyl, n-C12:0) + Diphosphate  (cytosol)
   Genes: WP_039334426.1 or WP_082013419.1

53. Glycerol-3-phosphate dehydrogenase (NAD) (G3PD1), EC 1.1.1.94
   Glycerol 3-phosphate + Nicotinamide adenine dinucleotide <=> Dihydroxyacetone phosphate + H+ + Nicotinamide adenine dinucleotide - reduced  (cytosol)
   Genes: WP_039336262.1

54. Lysophospholipase L2 (2-acylglycerophosphotidate, n-C14:0) (LPLIPAL2A140), EC 3.1.1.5
   2-tetradecanoyl-sn-glycerol 3-phosphate + H2O => Glycerol 3-phosphate + 2 H+ + Tetradecanoate (n-C14:0)  (cytosol)
   Genes: WP_039336559.1

55. 2-acyl-glycerophospho-ethanolamine acyltransferase (n-C14:0) (2AGPEAT140)
   2-Acyl-sn-glycero-3-phosphoethanolamine (n-C14:0) + ATP + Tetradecanoate (n-C14:0) => AMP + Phosphatidylethanolamine (ditetradecanoyl, n-C14:0) + Diphosphate  (cytosol)
   Genes: WP_039334426.1 or WP_082013419.1

56. 2-acyl-glycerophospho-glycerol acyltransferase (n-C14:0) (2AGPGAT140)
   2-Acyl-sn-glycero-3-phosphoglycerol (n-C14:0) + ATP + Tetradecanoate (n-C14:0) => AMP + Phosphatidylglycerol (ditetradecanoyl, n-C14:0) + Diphosphate  (cytosol)
   Genes: WP_039334426.1 or WP_082013419.1

57. Lysophospholipase L2 (2-acylglycerophosphotidate, n-C14:1) (LPLIPAL2A141), EC 3.1.1.5
   2-tetradec-7-enoyl-sn-glycerol 3-phosphate + H2O => Glycerol 3-phosphate + 2 H+ + Tetradecenoate (n-C14:1)  (cytosol)
   Genes: WP_039336559.1

58. 2-acyl-glycerophospho-ethanolamine acyltransferase (n-C14:1) (2AGPEAT141)
   2-Acyl-sn-glycero-3-phosphoethanolamine (n-C14:1) + ATP + Tetradecenoate (n-C14:1) => AMP + Phosphatidylethanolamine (ditetradec-7-enoyl, n-C14:1) + Diphosphate  (cytosol)
   Genes: WP_039334426.1 or WP_082013419.1

59. 2-acyl-glycerophospho-glycerol acyltransferase (n-C14:1) (2AGPGAT141)
   2-Acyl-sn-glycero-3-phosphoglycerol (n-C14:1) + ATP + Tetradecenoate (n-C14:1) => AMP + Phosphatidylglycerol (ditetradec-7-enoyl, n-C14:1) + Diphosphate  (cytosol)
   Genes: WP_039334426.1 or WP_082013419.1

60. Lysophospholipase L2 (2-acylglycerophosphotidate, n-C16:0) (LPLIPAL2A160), EC 3.1.1.5
   2-hexadecanoyl-sn-glycerol 3-phosphate + H2O => Glycerol 3-phosphate + 2 H+ + Hexadecanoate (n-C16:0)  (cytosol)
   Genes: WP_039336559.1

61. 2-acyl-glycerophospho-ethanolamine acyltransferase (n-C16:0) (2AGPEAT160), EC 2.3.1.40
   2-Acyl-sn-glycero-3-phosphoethanolamine (n-C16:0) + ATP + Hexadecanoate (n-C16:0) => AMP + Phosphatidylethanolamine (dihexadecanoyl, n-C16:0) + Diphosphate  (cytosol)
   Genes: WP_039334426.1 or WP_082013419.1

62. 2-acyl-glycerophospho-glycerol acyltransferase (n-C16:0) (2AGPGAT160)
   2-Acyl-sn-glycero-3-phosphoglycerol (n-C16:0) + ATP + Hexadecanoate (n-C16:0) => AMP + Phosphatidylglycerol (dihexadecanoyl, n-C16:0) + Diphosphate  (cytosol)
   Genes: WP_039334426.1 or WP_082013419.1

63. Lysophospholipase L2 (2-acylglycerophosphotidate, n-C16:1) (LPLIPAL2A161)
   2-hexadec-9-enoyl-sn-glycerol 3-phosphate + H2O => Glycerol 3-phosphate + 2 H+ + Hexadecenoate (n-C16:1)  (cytosol)
   Genes: WP_039336559.1

64. 2-acyl-glycerophospho-ethanolamine acyltransferase (n-C16:1) (2AGPEAT161)
   2-Acyl-sn-glycero-3-phosphoethanolamine (n-C16:1) + ATP + Hexadecenoate (n-C16:1) => AMP + Phosphatidylethanolamine (dihexadec-9enoyl, n-C16:1) + Diphosphate  (cytosol)
   Genes: WP_039334426.1 or WP_082013419.1

65. 2-acyl-glycerophospho-glycerol acyltransferase (n-C16:1) (2AGPGAT161)
   2-Acyl-sn-glycero-3-phosphoglycerol (n-C16:1) + ATP + Hexadecenoate (n-C16:1) => AMP + Phosphatidylglycerol (dihexadec-9-enoyl, n-C16:1) + Diphosphate  (cytosol)
   Genes: WP_039334426.1 or WP_082013419.1

66. Lysophospholipase L2 (2-acylglycerophosphotidate, n-C18:0) (LPLIPAL2A180), EC 3.1.1.5
   2-octadecanoyl-sn-glycerol 3-phosphate + H2O => Glycerol 3-phosphate + 2 H+ + Octadecanoate (n-C18:0)  (cytosol)
   Genes: WP_039336559.1

67. 2-acyl-glycerophospho-ethanolamine acyltransferase (n-C18:0) (2AGPEAT180), EC 2.3.1.40
   2-Acyl-sn-glycero-3-phosphoethanolamine (n-C18:0) + ATP + Octadecanoate (n-C18:0) => AMP + Phosphatidylethanolamine (dioctadecanoyl, n-C18:0) + Diphosphate  (cytosol)
   Genes: WP_039334426.1 or WP_082013419.1

68. 2-acyl-glycerophospho-glycerol acyltransferase (n-C18:0) (2AGPGAT180)
   2-Acyl-sn-glycero-3-phosphoglycerol (n-C18:0) + ATP + Octadecanoate (n-C18:0) => AMP + Phosphatidylglycerol (dioctadecanoyl, n-C18:0) + Diphosphate  (cytosol)
   Genes: WP_039334426.1 or WP_082013419.1

69. Lysophospholipase L2 (2-acylglycerophosphotidate, n-C18:1) (LPLIPAL2A181)
   2-octadec-11-enoyl-sn-glycerol 3-phosphate + H2O => Glycerol 3-phosphate + 2 H+ + Octadecenoate (n-C18:1)  (cytosol)
   Genes: WP_039336559.1

70. 2-acyl-glycerophospho-ethanolamine acyltransferase (n-C18:1) (2AGPEAT181)
   2-Acyl-sn-glycero-3-phosphoethanolamine (n-C18:1) + ATP + Octadecenoate (n-C18:1) => AMP + Phosphatidylethanolamine (dioctadec-11-enoyl, n-C18:1) + Diphosphate  (cytosol)
   Genes: WP_039334426.1 or WP_082013419.1

71. 2-acyl-glycerophospho-glycerol acyltransferase (n-C18:1) (2AGPGAT181)
   2-Acyl-sn-glycero-3-phosphoglycerol (n-C18:1) + ATP + Octadecenoate (n-C18:1) => AMP + Phosphatidylglycerol (dioctadec-11-enoyl, n-C18:1) + Diphosphate  (cytosol)
   Genes: WP_039334426.1 or WP_082013419.1

72. Lysophospholipase L2 (2-acylglycerophosphoethanolamine, n-C12:0) (LPLIPAL2E120)
   2-Acyl-sn-glycero-3-phosphoethanolamine (n-C12:0) + H2O => Dodecanoate (n-C12:0) + Sn-Glycero-3-phosphoethanolamine + H+  (cytosol)
   Genes: WP_039336559.1

73. Glycerophosphodiester phosphodiesterase (Glycerophosphoethanolamine) (GPDDA2), EC 3.1.4.46
   Sn-Glycero-3-phosphoethanolamine + H2O => Ethanolamine + Glycerol 3-phosphate + H+  (cytosol)
   Genes: WP_082013303.1

74. Lysophospholipase L2 (2-acylglycerophosphoethanolamine, n-C14:0) (LPLIPAL2E140)
   2-Acyl-sn-glycero-3-phosphoethanolamine (n-C14:0) + H2O => Sn-Glycero-3-phosphoethanolamine + H+ + Tetradecanoate (n-C14:0)  (cytosol)
   Genes: WP_039336559.1

75. Lysophospholipase L2 (2-acylglycerophosphoethanolamine, n-C14:1) (LPLIPAL2E141)
   2-Acyl-sn-glycero-3-phosphoethanolamine (n-C14:1) + H2O => Sn-Glycero-3-phosphoethanolamine + H+ + Tetradecenoate (n-C14:1)  (cytosol)
   Genes: WP_039336559.1

76. Lysophospholipase L2 (2-acylglycerophosphoethanolamine, n-C16:0) (LPLIPAL2E160), EC 3.1.1.5
   2-Acyl-sn-glycero-3-phosphoethanolamine (n-C16:0) + H2O => Sn-Glycero-3-phosphoethanolamine + H+ + Hexadecanoate (n-C16:0)  (cytosol)
   Genes: WP_039336559.1

77. Lysophospholipase L2 (2-acylglycerophosphoethanolamine, n-C16:1) (LPLIPAL2E161)
   2-Acyl-sn-glycero-3-phosphoethanolamine (n-C16:1) + H2O => Sn-Glycero-3-phosphoethanolamine + H+ + Hexadecenoate (n-C16:1)  (cytosol)
   Genes: WP_039336559.1

78. Lysophospholipase L2 (2-acylglycerophosphoethanolamine, n-C18:0) (LPLIPAL2E180), EC 3.1.1.5
   2-Acyl-sn-glycero-3-phosphoethanolamine (n-C18:0) + H2O => Sn-Glycero-3-phosphoethanolamine + H+ + Octadecanoate (n-C18:0)  (cytosol)
   Genes: WP_039336559.1

79. Lysophospholipase L2 (2-acylglycerophosphoethanolamine, n-C18:1) (LPLIPAL2E181)
   2-Acyl-sn-glycero-3-phosphoethanolamine (n-C18:1) + H2O => Sn-Glycero-3-phosphoethanolamine + H+ + Octadecenoate (n-C18:1)  (cytosol)
   Genes: WP_039336559.1

80. Lysophospholipase L2 (2-acylglycerophosphoglycerol, n-C12:0) (LPLIPAL2G120)
   2-Acyl-sn-glycero-3-phosphoglycerol (n-C12:0) + H2O => Dodecanoate (n-C12:0) + Glycerophosphoglycerol + H+  (cytosol)
   Genes: WP_039336559.1

81. Glycerophosphodiester phosphodiesterase (Glycerophosphoglycerol) (GPDDA4), EC 3.1.4.46
   Glycerophosphoglycerol + H2O => Glycerol + Glycerol 3-phosphate + H+  (cytosol)

82. Lysophospholipase L2 (2-acylglycerophosphoglycerol, n-C14:0) (LPLIPAL2G140)
   2-Acyl-sn-glycero-3-phosphoglycerol (n-C14:0) + H2O => Glycerophosphoglycerol + H+ + Tetradecanoate (n-C14:0)  (cytosol)
   Genes: WP_039336559.1

83. Lysophospholipase L2 (2-acylglycerophosphoglycerol, n-C14:1) (LPLIPAL2G141)
   2-Acyl-sn-glycero-3-phosphoglycerol (n-C14:1) + H2O => Glycerophosphoglycerol + H+ + Tetradecenoate (n-C14:1)  (cytosol)
   Genes: WP_039336559.1

84. Lysophospholipase L2 (2-acylglycerophosphoglycerol, n-C16:0) (LPLIPAL2G160)
   2-Acyl-sn-glycero-3-phosphoglycerol (n-C16:0) + H2O => Glycerophosphoglycerol + H+ + Hexadecanoate (n-C16:0)  (cytosol)
   Genes: WP_039336559.1

85. Lysophospholipase L2 (2-acylglycerophosphoglycerol, n-C16:1) (LPLIPAL2G161)
   2-Acyl-sn-glycero-3-phosphoglycerol (n-C16:1) + H2O => Glycerophosphoglycerol + H+ + Hexadecenoate (n-C16:1)  (cytosol)
   Genes: WP_039336559.1

86. Lysophospholipase L2 (2-acylglycerophosphoglycerol, n-C18:0) (LPLIPAL2G180)
   2-Acyl-sn-glycero-3-phosphoglycerol (n-C18:0) + H2O => Glycerophosphoglycerol + H+ + Octadecanoate (n-C18:0)  (cytosol)
   Genes: WP_039336559.1

87. Lysophospholipase L2 (2-acylglycerophosphoglycerol, n-C18:1) (LPLIPAL2G181)
   2-Acyl-sn-glycero-3-phosphoglycerol (n-C18:1) + H2O => Glycerophosphoglycerol + H+ + Octadecenoate (n-C18:1)  (cytosol)
   Genes: WP_039336559.1

88. Phosphatidylglycerol phosphate phosphatase (periplasm, n-C14:0) (PGPP120pp), EC 3.1.3.27
   H2O + Phosphatidylglycerophosphate (didodecanoyl, n-C12:0) => Phosphatidylglycerol (didodecanoyl, n-C12:0) + Phosphate  (periplasm)

89. Phospholipase A1 (phosphatidylglycerol, n-C12:0) (periplasm) (PLIPA1G120pp)
   H2O + Phosphatidylglycerol (didodecanoyl, n-C12:0) => 2-Acyl-sn-glycero-3-phosphoglycerol (n-C12:0) + Dodecanoate (n-C12:0) + H+  (periplasm)

90. Phosphatidylglycerol phosphate phosphatase (periplasm, n-C14:0) (PGPP140pp)
   H2O + Phosphatidylglycerophosphate (ditetradecanoyl, n-C14:0) => Phosphatidylglycerol (ditetradecanoyl, n-C14:0) + Phosphate  (periplasm)

91. Phospholipase A1 (phosphatidylglycerol, n-C14:0) (periplasm) (PLIPA1G140pp)
   H2O + Phosphatidylglycerol (ditetradecanoyl, n-C14:0) => 2-Acyl-sn-glycero-3-phosphoglycerol (n-C14:0) + H+ + Tetradecanoate (n-C14:0)  (periplasm)

92. Phosphatidylglycerol phosphate phosphatase (periplasm, n-C14:1) (PGPP141pp)
   H2O + Phosphatidylglycerophosphate (ditetradec-7-enoyl, n-C14:1) => Phosphatidylglycerol (ditetradec-7-enoyl, n-C14:1) + Phosphate  (periplasm)

93. Phospholipase A1 (phosphatidylglycerol, n-C14:1) (periplasm) (PLIPA1G141pp)
   H2O + Phosphatidylglycerol (ditetradec-7-enoyl, n-C14:1) => 2-Acyl-sn-glycero-3-phosphoglycerol (n-C14:1) + H+ + Tetradecenoate (n-C14:1)  (periplasm)

94. Phosphatidylglycerol phosphate phosphatase (periplasm, n-C16:0) (PGPP160pp), EC 3.1.3.27
   H2O + Phosphatidylglycerophosphate (dihexadecanoyl, n-C16:0) => Phosphatidylglycerol (dihexadecanoyl, n-C16:0) + Phosphate  (periplasm)

95. Phospholipase A1 (phosphatidylglycerol, n-C16:0) (periplasm) (PLIPA1G160pp)
   H2O + Phosphatidylglycerol (dihexadecanoyl, n-C16:0) => 2-Acyl-sn-glycero-3-phosphoglycerol (n-C16:0) + H+ + Hexadecanoate (n-C16:0)  (periplasm)

96. Phosphatidylglycerol phosphate phosphatase (periplasm, n-C16:1) (PGPP161pp), EC 3.1.3.27
   H2O + Phosphatidylglycerophosphate (dihexadec-9-enoyl, n-C16:1) => Phosphatidylglycerol (dihexadec-9-enoyl, n-C16:1) + Phosphate  (periplasm)

97. Phospholipase A1 (phosphatidylglycerol, n-C16:1) (periplasm) (PLIPA1G161pp)
   H2O + Phosphatidylglycerol (dihexadec-9-enoyl, n-C16:1) => 2-Acyl-sn-glycero-3-phosphoglycerol (n-C16:1) + H+ + Hexadecenoate (n-C16:1)  (periplasm)

98. Phosphatidylglycerol phosphate phosphatase (periplasm, n-C18:0) (PGPP180pp), EC 3.1.3.27
   H2O + Phosphatidylglycerophosphate (dioctadecanoyl, n-C18:0) => Phosphatidylglycerol (dioctadecanoyl, n-C18:0) + Phosphate  (periplasm)

99. Phospholipase A1 (phosphatidylglycerol, n-C18:0) (periplasm) (PLIPA1G180pp)
   H2O + Phosphatidylglycerol (dioctadecanoyl, n-C18:0) => 2-Acyl-sn-glycero-3-phosphoglycerol (n-C18:0) + H+ + Octadecanoate (n-C18:0)  (periplasm)

100. Phosphatidylglycerol phosphate phosphatase (periplasm, n-C18:1) (PGPP181pp), EC 3.1.3.27
   H2O + Phosphatidylglycerophosphate (dioctadec-11-enoyl, n-C18:1) => Phosphatidylglycerol (dioctadec-11-enoyl, n-C18:1) + Phosphate  (periplasm)

101. Phospholipase A1 (phosphatidylglycerol, n-C18:1) (periplasm) (PLIPA1G181pp)
   H2O + Phosphatidylglycerol (dioctadec-11-enoyl, n-C18:1) => 2-Acyl-sn-glycero-3-phosphoglycerol (n-C18:1) + H+ + Octadecenoate (n-C18:1)  (periplasm)

102. Phospholipase A1 (phosphatidate, n-C12:0) (periplasm) (PLIPA1A120pp), EC 3.1.1.32
   H2O + 1,2-didodecanoyl-sn-glycerol 3-phosphate => 2-dodecanoyl-sn-glycerol 3-phosphate + Dodecanoate (n-C12:0)  (periplasm)

103. Phospholipase A1 (phosphatidate, n-C14:0) (periplasm) (PLIPA1A140pp), EC 3.1.1.32
   H2O + 1,2-ditetradecanoyl-sn-glycerol 3-phosphate => 2-tetradecanoyl-sn-glycerol 3-phosphate + Tetradecanoate (n-C14:0)  (periplasm)

104. Phospholipase A1 (phosphatidate, n-C14:1) (periplasm) (PLIPA1A141pp), EC 3.1.1.32
   H2O + 1,2-ditetradec-7-enoyl-sn-glycerol 3-phosphate => 2-tetradec-7-enoyl-sn-glycerol 3-phosphate + Tetradecenoate (n-C14:1)  (periplasm)

105. Phospholipase A1 (phosphatidate, n-C16:0) (periplasm) (PLIPA1A160pp), EC 3.1.1.32
   H2O + 1,2-dihexadecanoyl-sn-glycerol 3-phosphate => 2-hexadecanoyl-sn-glycerol 3-phosphate + Hexadecanoate (n-C16:0)  (periplasm)

106. Phospholipase A1 (phosphatidate, n-C16:1) (periplasm) (PLIPA1A161pp)
   H2O + 1,2-dihexadec-9-enoyl-sn-glycerol 3-phosphate => 2-hexadec-9-enoyl-sn-glycerol 3-phosphate + Hexadecenoate (n-C16:1)  (periplasm)

107. Phospholipase A1 (phosphatidate, n-C18:0) (periplasm) (PLIPA1A180pp), EC 3.1.1.32
   H2O + 1,2-dioctadecanoyl-sn-glycerol 3-phosphate => 2-octadecanoyl-sn-glycerol 3-phosphate + Octadecanoate (n-C18:0)  (periplasm)

108. Phospholipase A1 (phosphatidate, n-C18:1) (periplasm) (PLIPA1A181pp)
   H2O + 1,2-dioctadec-11-enoyl-sn-glycerol 3-phosphate => 2-octadec-11-enoyl-sn-glycerol 3-phosphate + Octadecenoate (n-C18:1)  (periplasm)

109. Phospholipase A1 (phosphatidylethanolamine, n-C12:0) (periplasm) (PLIPA1E120pp)
   H2O + Phosphatidylethanolamine (didodecanoyl, n-C12:0) => 2-Acyl-sn-glycero-3-phosphoethanolamine (n-C12:0) + Dodecanoate (n-C12:0) + H+  (periplasm)

110. Phospholipase A1 (phosphatidylethanolamine, n-C14:0) (periplasm) (PLIPA1E140pp)
   H2O + Phosphatidylethanolamine (ditetradecanoyl, n-C14:0) => 2-Acyl-sn-glycero-3-phosphoethanolamine (n-C14:0) + H+ + Tetradecanoate (n-C14:0)  (periplasm)

111. Phospholipase A1 (phosphatidylethanolamine, n-C14:1) (periplasm) (PLIPA1E141pp)
   H2O + Phosphatidylethanolamine (ditetradec-7-enoyl, n-C14:1) => 2-Acyl-sn-glycero-3-phosphoethanolamine (n-C14:1) + H+ + Tetradecenoate (n-C14:1)  (periplasm)

112. Phospholipase A1 (phosphatidylethanolamine, n-C16:0) (periplasm) (PLIPA1E160pp), EC 3.1.1.32
   H2O + Phosphatidylethanolamine (dihexadecanoyl, n-C16:0) => 2-Acyl-sn-glycero-3-phosphoethanolamine (n-C16:0) + H+ + Hexadecanoate (n-C16:0)  (periplasm)

113. Phospholipase A1 (phosphatidylethanolamine, n-C16:1) (periplasm) (PLIPA1E161pp)
   H2O + Phosphatidylethanolamine (dihexadec-9enoyl, n-C16:1) => 2-Acyl-sn-glycero-3-phosphoethanolamine (n-C16:1) + H+ + Hexadecenoate (n-C16:1)  (periplasm)

114. Phospholipase A1 (phosphatidylethanolamine, n-C18:1) (periplasm) (PLIPA1E181pp)
   H2O + Phosphatidylethanolamine (dioctadec-11-enoyl, n-C18:1) => 2-Acyl-sn-glycero-3-phosphoethanolamine (n-C18:1) + H+ + Octadecenoate (n-C18:1)  (periplasm)

115. Phospholipase A2 (phosphatidylethanolamine, n-C18:0) (periplasm) (PLIPA2E180pp)
   H2O + Phosphatidylethanolamine (dioctadecanoyl, n-C18:0) => 1-Acyl-sn-glycero-3-phosphoethanolamine (n-C18:0) + H+ + Octadecanoate (n-C18:0)  (periplasm)

116. Lysophospholipase L1 (2-acylglycerophosphoethanolamine, n-C18:0) (periplasm) (LPLIPAL1E180pp)
   1-Acyl-sn-glycero-3-phosphoethanolamine (n-C18:0) + H2O => Sn-Glycero-3-phosphoethanolamine + H+ + Octadecanoate (n-C18:0)  (periplasm)
   Genes: WP_039337335.1